16bestgem Heterosigma akashiwo: genome-scale metabolic model of Heterosigma akashiwo (continued)
- retinoate biosynthesis I: 2, 9
- thiamine diphosphate biosynthesis III (Staphylococcus): 2, 6
- long chain fatty acid ester synthesis (engineered): 2, 22
- lipoate biosynthesis and incorporation III (Bacillus): 2, 7
- docosahexaenoate biosynthesis IV (4-desaturase, mammals): 2, 6
- pinolenate and coniferonate biosynthesis: 2, 2
- ethylene biosynthesis II (microbes): 2, 3
- 5'-deoxyadenosine degradation I: 2, 4
- [2Fe-2S] iron-sulfur cluster biosynthesis: 2, 5
- methylwyosine biosynthesis: 2, 2
- N6-L-threonylcarbamoyladenosine37-modified tRNA biosynthesis: 2, 5
- phospholipid remodeling (phosphatidate, yeast): 2, 32
- L-methionine degradation II: 2, 0
- L-threonine degradation I: 2, 0
- felinine and 3-methyl-3-sulfanylbutan-1-ol biosynthesis: 2, 0
- L-serine degradation: 2, 0
- D-serine degradation: 2, 0
- L-cysteine degradation II: 2, 0
- L-tryptophan degradation II (via pyruvate): 2, 0
- L-cysteine biosynthesis VI (reverse transsulfuration): 2, 12
- starch degradation I: 2, 5
- phycoerythrobilin biosynthesis II: 2, 3
- plasmalogen degradation: 2, 1
- nitrate reduction X (dissimilatory, periplasmic): 2, 12
- protein NEDDylation: 2, 5
- factor 420 biosynthesis II (mycobacteria): 2, 3
- PWY-8112: 2, 3
- 3PG-factor 420 biosynthesis: 2, 3
- adenosylcobalamin salvage from cobalamin: 2, 0
- ophthalmate biosynthesis: 2, 7
- bryostatin biosynthesis: 2, 1
- pederin biosynthesis: 2, 1
- 5'-deoxyadenosine degradation II: 2, 3
- mitochondrial L-carnitine shuttle: 2, 1
- lipid A-core biosynthesis (P. gingivalis): 2, 1
- arsenic detoxification (plants): 2, 13
- dZTP biosynthesis: 2, 5
- propanoyl-CoA degradation II: 2, 9
- indole-3-acetate activation I: 2, 1
- bacteriochlorophyll a biosynthesis: 2, 5
- chlorophyll a biosynthesis I: 2, 5
- chlorophyll a biosynthesis II: 2, 6
- acrylate degradation: 2, 9
- trehalose biosynthesis II: 2, 14
- chlorophyll cycle: 2, 1
- capsanthin and capsorubin biosynthesis: 2, 3
- molybdenum cofactor biosynthesis: 2, 2
- icosapentaenoate biosynthesis I (lower eukaryotes): 2, 8
- betalamic acid biosynthesis: 2, 3
- uracil degradation III: 2, 2
- chlorosalicylate degradation: 2, 2
- spermine and spermidine degradation I: 2, 1
- (S)-reticuline biosynthesis II: 2, 6
- lipoate biosynthesis and incorporation II: 2, 6
- cyanate degradation: 2, 17
- lipoate biosynthesis and incorporation I: 2, 7
- delta-carotene biosynthesis: 2, 1
- beta-carotene biosynthesis: 2, 1
- isorenieratene biosynthesis I (actinobacteria): 2, 1
- serotonin and melatonin biosynthesis: 2, 6
- salidroside biosynthesis: 2, 13
- catecholamine biosynthesis: 2, 6
- betaxanthin biosynthesis: 2, 6
- spermidine biosynthesis I: 2, 7
- spermine biosynthesis: 2, 6
- assimilatory sulfate reduction II: 2, 9
- thiamine diphosphate biosynthesis IV (eukaryotes): 2, 6
- trehalose biosynthesis I: 2, 14
- L-malate degradation II: 1, 9
- L-carnitine degradation III: 1, 9
- oleate biosynthesis II (animals and fungi): 1, 10
- crepenynate biosynthesis: 1, 3
- formate oxidation to CO2: 1, 1
- oxalate degradation III: 1, 1
- 2,4-dinitrotoluene degradation: 1, 3
- pyruvate fermentation to opines: 1, 2
- 1,3-beta-D-glucan biosynthesis: 1, 4
- L-lysine degradation V: 1, 4
- 3-methylbutanol biosynthesis (engineered): 1, 4
- 2-amino-3-carboxymuconate semialdehyde degradation to glutaryl-CoA: 1, 3
- mRNA capping II: 1, 1
- cyclopropane fatty acid (CFA) biosynthesis: 1, 1
- aucuparin biosynthesis: 1, 1
- phosphatidylcholine biosynthesis VII: 1, 8
- wax esters biosynthesis I: 1, 5
- sinapate ester biosynthesis: 1, 2
- mucin core 1 and core 2 O-glycosylation: 1, 2
- glycosaminoglycan-protein linkage region biosynthesis: 1, 1
- chondroitin biosynthesis: 1, 1
- protein N-glycosylation processing of proteins targeted for retention in cellular organelles (cis-Golgi, yeast): 1, 3
- protein N-glycosylation processing of mannoproteins (cis-Golgi, yeast): 1, 3
- ABH and Lewis epitopes biosynthesis from type 2 precursor disaccharide: 1, 1
- homogalacturonan biosynthesis: 1, 4
- stachyose biosynthesis: 1, 1
- lychnose and isolychnose biosynthesis: 1, 1
- stellariose and mediose biosynthesis: 1, 1
- neurosporene biosynthesis: 1, 2
- lycopadiene biosynthesis: 1, 2
- 2-aminoethylphosphonate degradation I: 1, 1
- 2-aminoethylphosphonate biosynthesis: 1, 1
- 2-aminoethylphosphonate degradation II: 1, 1
- L-homophenylalanine biosynthesis: 1, 2
- glycerol degradation V: 1, 1
- D-myo-inositol (1,4,5,6)-tetrakisphosphate biosynthesis: 1, 4
- tRNA splicing I: 1, 8
- NAD biosynthesis III (from nicotinamide): 1, 4
- NAD salvage pathway IV (from nicotinamide riboside): 1, 4
- UDP-alpha-D-glucuronate biosynthesis (from myo-inositol): 1, 12
- phosphatidylinositol biosynthesis II (eukaryotes): 1, 2
- quinate degradation II: 1, 5
- quinate degradation I: 1, 5
- gallate biosynthesis: 1, 5
- 3-chlorobenzoate degradation III (via gentisate): 1, 1
- m-cresol degradation: 1, 1
- 2-deoxy-D-glucose 6-phosphate degradation: 1, 3
- protein N-glycosylation processing phase (yeast): 1, 2
- chitin degradation II (Vibrio): 1, 5
- chitin degradation III (Serratia): 1, 5
- roxarsone degradation I: 1, 3
- arsenate detoxification II: 1, 3
- arsenate detoxification III (mycothiol): 1, 3
- protocatechuate degradation II (ortho-cleavage pathway): 1, 1
- curcuminoid biosynthesis: 1, 2
- 4-coumarate degradation (aerobic): 1, 2
- avenanthramide biosynthesis: 1, 2
- umbelliferone biosynthesis: 1, 2
- 6-gingerol analog biosynthesis (engineered): 1, 2
- 4-coumarate degradation (anaerobic): 1, 2
- phaselate biosynthesis: 1, 2
- 4-hydroxybenzoate biosynthesis III (plants): 1, 2
- succinate fermentation to butanoate: 1, 2
- aminopropanol phosphate biosynthesis I: 1, 2
- 4-hydroxy-4-methyl-L-glutamate biosynthesis: 1, 1
- erythro-tetrahydrobiopterin biosynthesis I: 1, 1
- threo-tetrahydrobiopterin biosynthesis: 1, 1
- ent-kaurene biosynthesis I: 1, 1
- S-methyl-5'-thioadenosine degradation II: 1, 1
- S-methyl-5'-thioadenosine degradation I: 1, 2
- PWY-8140: 1, 6
- vancomycin resistance II: 1, 6
- patulin biosynthesis: 1, 1
- 8-amino-7-oxononanoate biosynthesis III: 1, 2
- PWY-8328: 1, 7
- cis-genanyl-CoA degradation: 1, 7
- acetate conversion to acetyl-CoA: 1, 7
- pyruvate fermentation to (R)-acetoin II: 1, 2
- isopropanol biosynthesis (engineered): 1, 14
- polyhydroxybutanoate biosynthesis: 1, 14
- pyruvate fermentation to acetone: 1, 14
- ethylmalonyl-CoA pathway: 1, 14
- acetoacetate degradation (to acetyl CoA): 1, 14
- acetyl-CoA fermentation to butanoate: 1, 14
- jadomycin biosynthesis: 1, 7
- fatty acid biosynthesis initiation (type I): 1, 7
- orcinol degradation: 1, 1
- phosphate acquisition: 1, 24
- alkane biosynthesis I: 1, 1
- purine deoxyribonucleosides degradation I: 1, 4
- purine deoxyribonucleosides degradation II: 1, 4
- purine ribonucleosides degradation: 1, 4
- adenine and adenosine salvage V: 1, 4
- adenine and adenosine salvage VI: 1, 1
- adenine and adenosine salvage II: 1, 3
- adenine and adenosine salvage I: 1, 3
- glycine biosynthesis III: 1, 5
- L-alanine degradation III: 1, 5
- L-alanine biosynthesis II: 1, 5
- PWY-8189: 1, 5
- acetaldehyde biosynthesis I: 1, 15
- pyruvate fermentation to ethanol I: 1, 15
- pyruvate fermentation to ethanol III: 1, 15
- ethanol degradation I: 1, 15
- pyruvate fermentation to ethanol II: 1, 15
- octane oxidation: 1, 2
- melibiose degradation: 1, 1
- L-threonine degradation III (to methylglyoxal): 1, 2
- 4-hydroxy-2(1H)-quinolone biosynthesis: 1, 2
- acridone alkaloid biosynthesis: 1, 2
- hydroxycinnamic acid serotonin amides biosynthesis: 1, 4
- secologanin and strictosidine biosynthesis: 1, 4
- beta-carboline biosynthesis: 1, 4
- L-asparagine biosynthesis II: 1, 5
- L-asparagine biosynthesis I: 1, 2
- L-aspartate biosynthesis: 1, 6
- L-aspartate degradation I: 1, 6
- L-asparagine degradation I: 1, 6
- acetyl-CoA biosynthesis III (from citrate): 1, 2
- ATP biosynthesis: 1, 37
- glycine betaine biosynthesis II (Gram-positive bacteria): 1, 2
- L-isoleucine degradation II: 1, 4
- PWY-8184: 1, 4
- L-leucine degradation IV (Stickland reaction): 1, 4
- L-leucine degradation V (oxidative Stickland reaction): 1, 4
- L-leucine degradation III: 1, 4
- L-valine degradation III (oxidative Stickland reaction): 1, 4
- L-valine degradation II: 1, 4
- L-alanine biosynthesis I: 1, 4
- 3-chlorocatechol degradation II (ortho): 1, 2
- 4-chlorocatechol degradation: 1, 2
- carnosine biosynthesis: 1, 5
- methanol oxidation to formaldehyde IV: 1, 6
- CDP-diacylglycerol biosynthesis II: 1, 4
- CDP-diacylglycerol biosynthesis III: 1, 4
- bile acid biosynthesis, neutral pathway: 1, 1
- cell-surface glycoconjugate-linked phosphocholine biosynthesis: 1, 2
- type IV lipoteichoic acid biosynthesis (S. pneumoniae): 1, 2
- choline-O-sulfate degradation: 1, 3
- bacilysin biosynthesis: 1, 1
- salinosporamide A biosynthesis: 1, 1
- coenzyme B/coenzyme M regeneration I (methanophenazine-dependent): 1, 1
- creatine-phosphate biosynthesis: 1, 9
- creatinine degradation I: 1, 2
- PWY-8028: 1, 1
- mangrove triterpenoid biosynthesis: 1, 1
- L-cysteine degradation I: 1, 1
- pyrimidine ribonucleosides salvage III: 1, 2
- pyrimidine nucleobases salvage II: 1, 2
- pyrimidine deoxyribonucleosides degradation: 1, 1
- pyrimidine ribonucleosides salvage II: 1, 1
- pyrimidine ribonucleosides degradation: 1, 1
- arsenite oxidation I (respiratory): 1, 3
- arsenite to oxygen electron transfer (via azurin): 1, 3
- D-arabinose degradation II: 1, 1
- D-arabinose degradation V: 1, 1
- hypusine biosynthesis: 1, 2
- biotin biosynthesis from 8-amino-7-oxononanoate II: 1, 6
- 1,4-dichlorobenzene degradation: 1, 2
- vancomycin resistance I: 1, 6
- PWY-8274: 1, 6
- eumelanin biosynthesis: 1, 1
- dTDP-L-olivose biosynthesis: 1, 5
- dTDP-D-beta-fucofuranose biosynthesis: 1, 5
- dTDP-D-ravidosamine and dTDP-4-acetyl-D-ravidosamine biosynthesis: 1, 5
- dTDP-3-acetamido-3,6-dideoxy-alpha-D-glucose biosynthesis: 1, 5
- dTDP-3-acetamido-alpha-D-fucose biosynthesis: 1, 5
- dTDP-N-acetylthomosamine biosynthesis: 1, 5
- dTDP-D-desosamine biosynthesis: 1, 5
- dTDP-D-olivose, dTDP-D-oliose and dTDP-D-mycarose biosynthesis: 1, 5
- dTDP-L-megosamine biosynthesis: 1, 5
- dTDP-6-deoxy-alpha-D-allose biosynthesis: 1, 5
- dTDP-D-forosamine biosynthesis: 1, 5
- dTDP-alpha-D-mycaminose biosynthesis: 1, 5
- dTDP-beta-L-digitoxose biosynthesis: 1, 5
- dTDP-L-mycarose biosynthesis: 1, 5
- dTDP-beta-L-4-epi-vancosamine biosynthesis: 1, 5
- dTDP-N-acetylviosamine biosynthesis: 1, 5
- pyrimidine deoxyribonucleotides dephosphorylation: 1, 21
- thiazole component of thiamine diphosphate biosynthesis II: 1, 5
- fatty acid beta-oxidation III (unsaturated, odd number): 1, 5
- estradiol biosynthesis I (via estrone): 1, 8
- fusicoccin A biosynthesis: 1, 8
- ophiobolin F biosynthesis: 1, 8
- geranylgeranyl diphosphate biosynthesis: 1, 8
- brassicicene C biosynthesis: 1, 8
- paspaline biosynthesis: 1, 8
- plaunotol biosynthesis: 1, 8
- nitrate reduction VI (assimilatory): 1, 1
- nitrate reduction III (dissimilatory): 1, 1
- formate to dimethyl sulfoxide electron transfer: 1, 1
- formate to trimethylamine N-oxide electron transfer: 1, 1
- sucrose degradation I (sucrose phosphotransferase): 1, 11
- sucrose degradation VII (sucrose 3-dehydrogenase): 1, 11
- D-galactonate degradation: 1, 1
- L-ascorbate biosynthesis VII (plants, D-galacturonate pathway): 1, 4
- lacto-series glycosphingolipids biosynthesis: 1, 1
- pectin degradation II: 1, 1
- GDP-L-colitose biosynthesis: 1, 2
- GDP-D-perosamine biosynthesis: 1, 2
- GDP-mycosamine biosynthesis: 1, 2
- GDP-L-fucose biosynthesis I (from GDP-D-mannose): 1, 2
- GDP-N-formyl-alpha-D-perosamine biosynthesis: 1, 2
- PWY-8225: 1, 2
- trehalose degradation IV: 1, 11
- trehalose degradation I (low osmolarity): 1, 11
- sorbitol biosynthesis II: 1, 4
- glucose degradation (oxidative): 1, 4
- L-ascorbate biosynthesis VI (engineered pathway): 1, 4
- L-glutamate degradation X: 1, 8
- L-glutamate biosynthesis II: 1, 8
- L-glutamate degradation I: 1, 8
- ethene biosynthesis IV (engineered): 1, 8
- L-glutamate biosynthesis V: 1, 1
- L-glutamate biosynthesis IV: 1, 2
- L-glutamine degradation II: 1, 2
- L-asparagine biosynthesis III (tRNA-dependent): 1, 1
- L-glutamate biosynthesis I: 1, 1
- L-glutamine degradation I: 1, 1
- L-glutamine biosynthesis I: 1, 4
- homoglutathione biosynthesis: 1, 5
- ergothioneine biosynthesis I (bacteria): 1, 5
- L-glutamate biosynthesis III: 1, 8
- glycerol degradation II: 1, 2
- glycolate and glyoxylate degradation I: 1, 2
- glycolate and glyoxylate degradation III: 1, 2
- glycine biosynthesis I: 1, 2
- geranyl diphosphate biosynthesis: 1, 25
- viridicatumtoxin biosynthesis: 1, 25
- linalool biosynthesis I: 1, 25
- ipsdienol biosynthesis: 1, 25
- (3S)-linalool biosynthesis: 1, 25
- (3R)-linalool biosynthesis: 1, 25
- L-arginine degradation X (arginine monooxygenase pathway): 1, 5
- guanine and guanosine salvage: 1, 1
- 6-hydroxymethyl-dihydropterin diphosphate biosynthesis V (Pyrococcus): 1, 1
- heme a biosynthesis: 1, 1
- L-histidine degradation VI: 1, 1
- L-histidine degradation II: 1, 1
- L-histidine degradation I: 1, 1
- cytochrome c biogenesis (system III type): 1, 1
- cytochrome c biogenesis (system II type): 1, 1
- coenzyme B biosynthesis: 1, 2
- dhurrin degradation: 1, 3
- mevalonate degradation: 1, 1
- L-serine biosynthesis II: 1, 1
- 2,3-dihydroxybenzoate biosynthesis: 1, 4
- salicylate biosynthesis I: 1, 4
- salicylate biosynthesis II: 1, 4
- UDP-beta-L-arabinose biosynthesis II (from beta-L-arabinose): 1, 2
- CMP-legionaminate biosynthesis I: 1, 7
- methylglyoxal degradation V: 1, 1
- lanosterol biosynthesis: 1, 1
- divinyl ether biosynthesis II: 1, 2
- tylosin biosynthesis: 1, 2
- mupirocin biosynthesis: 1, 1
- tetracenomycin C biosynthesis: 1, 1
- D-mannose degradation I: 1, 1
- mannitol degradation II: 1, 1
- mannitol biosynthesis: 1, 1
- PWY3O-1743: 1, 1
- phenylmercury acetate degradation: 1, 1
- conversion of succinate to propanoate: 1, 7
- S-methyl-L-methionine cycle: 1, 3
- pheomelanin biosynthesis: 1, 1
- L-dopa and L-dopachrome biosynthesis: 1, 1
- di-myo-inositol phosphate biosynthesis: 1, 4
- mycothiol biosynthesis: 1, 4
- myo-inositol degradation II: 1, 2
- myo-, chiro- and scyllo-inositol degradation: 1, 2
- PWY-8148: 1, 7
- NADH to cytochrome bo oxidase electron transfer I: 1, 27
- NADH to cytochrome bd oxidase electron transfer I: 1, 27
- menaquinol-4 biosynthesis II: 1, 12
- aromatic polyketides biosynthesis: 1, 1
- nitrifier denitrification: 1, 1
- ammonia oxidation II (anaerobic): 1, 1
- nitrate reduction VII (denitrification): 1, 1
- nitrite-dependent anaerobic methane oxidation: 1, 1
- L-ornithine degradation II (Stickland reaction): 1, 1
- superpathway of ornithine degradation: 1, 4
- putrescine biosynthesis III: 1, 4
- L-proline biosynthesis II (from arginine): 1, 1
- L-arginine degradation VII (arginase 3 pathway): 1, 1
- L-ornithine degradation I (L-proline biosynthesis): 1, 1
- oxalate degradation V: 1, 1
- D-sorbitol biosynthesis I: 1, 3
- sucrose biosynthesis III: 1, 3
- chitin derivatives degradation: 1, 5
- gallate degradation III (anaerobic): 1, 2
- acetate and ATP formation from acetyl-CoA I: 1, 2
- pyruvate fermentation to acetate IV: 1, 2
- sulfolactate degradation II: 1, 2
- methanogenesis from acetate: 1, 2
- sulfoacetaldehyde degradation I: 1, 2
- peptidoglycan biosynthesis I (meso-diaminopimelate containing): 1, 1
- CDP-6-deoxy-D-gulose biosynthesis: 1, 9
- starch degradation III: 1, 9
- glucosylglycerol biosynthesis: 1, 9
- starch degradation V: 1, 9
- cyclic electron flow: 1, 4
- polyphosphate metabolism: 1, 4
- L-phenylalanine biosynthesis III (cytosolic, plants): 1, 2
- 3-dimethylallyl-4-hydroxybenzoate biosynthesis: 1, 3
- glutathione-glutaredoxin redox reactions: 1, 0
- protein citrullination: 1, 1
- PRPP biosynthesis: 1, 5
- pseudouridine degradation: 1, 1
- protective electron sinks in the thylakoid membrane (PSII to PTOX): 1, 6
- N-methyl-Δ1-pyrrolinium cation biosynthesis: 1, 1
- Methanobacterium thermoautotrophicum biosynthetic metabolism: 1, 3
- superpathway of glycolysis, pyruvate dehydrogenase, TCA, and glyoxylate bypass: 1, 6
- 3-methylthiopropanoate biosynthesis: 1, 9
- dimethylsulfoniopropanoate biosynthesis III (algae and phytoplankton): 1, 1
- L-homomethionine biosynthesis: 1, 1
- acrylonitrile degradation I: 1, 5
- adenosylcobinamide-GDP biosynthesis from cobyrinate a,c-diamide: 1, 0
- hydrogen to fumarate electron transfer: 1, 7
- NADH to fumarate electron transfer: 1, 7
- 5,6-dimethylbenzimidazole biosynthesis I (aerobic): 1, 2
- roseoflavin biosynthesis: 1, 2
- ribose phosphorylation: 1, 12
- putrescine degradation III: 1, 1
- gentisate degradation I: 1, 1
- 5-nitroanthranilate degradation: 1, 1
- phosphatidylserine biosynthesis I: 1, 1
- myxol-2' fucoside biosynthesis: 1, 1
- sorgoleone biosynthesis: 1, 10
- spheroidene and spheroidenone biosynthesis: 1, 1
- esterified suberin biosynthesis: 1, 1
- L-phenylalanine degradation II (anaerobic): 1, 6
- L-phenylalanine degradation VI (Stickland reaction): 1, 6
- phenylethylamine degradation I: 1, 5
- superpathway of sulfide oxidation (Acidithiobacillus ferrooxidans): 1, 0
- L-dopa degradation: 1, 2
- peptidoglycan biosynthesis III (mycobacteria): 1, 1
- superpathway of scopolin and esculin biosynthesis: 1, 1
- phenylpropanoids methylation (ice plant): 1, 1
- urate conversion to allantoin II: 1, 1
- homocarnosine biosynthesis: 1, 5
- caffeoylglucarate biosynthesis: 1, 2
- trans-caffeate degradation (aerobic): 1, 2
- pyridoxal 5'-phosphate biosynthesis II: 1, 3
- peptidoglycan biosynthesis V (beta-lactam resistance): 1, 1
- ceramide degradation: 1, 1
- ferulate and sinapate biosynthesis: 1, 1
- phloridzin biosynthesis: 1, 1
- 8-amino-7-oxononanoate biosynthesis II: 1, 2
- 8-amino-7-oxononanoate biosynthesis I: 1, 2
- 8-amino-7-oxononanoate biosynthesis IV: 1, 2
- gibberellin inactivation I (2beta-hydroxylation): 1, 2
- farnesylcysteine salvage pathway: 1, 1
- sulfolactate degradation I: 1, 1
- (R)-cysteate degradation: 1, 5
- sulfolactate degradation III: 1, 5
- coenzyme M biosynthesis II: 1, 5
- juvenile hormone III biosynthesis I: 1, 1
- neurosporaxanthin biosynthesis: 1, 3
- L-ascorbate degradation IV: 1, 3
- rhamnogalacturonan type I degradation II (bacteria): 1, 2
- 4,4'-diapolycopenedioate biosynthesis: 1, 1
- sulfoquinovosyl diacylglycerol biosynthesis: 1, 1
- galactolipid biosynthesis II: 1, 1
- superpathway of photosynthetic hydrogen production: 1, 2
- carotenoid cleavage: 1, 5
- two-component alkanesulfonate monooxygenase: 1, 3
- bacterial bioluminescence: 1, 3
- tRNA-uridine 2-thiolation (cytoplasmic): 1, 3
- methylthiopropanoate degradation I (cleavage): 1, 1
- L-alanine biosynthesis III: 1, 5
- thiamine diphosphate biosynthesis II (Bacillus): 1, 2
- thiamine diphosphate biosynthesis I (E. coli): 1, 2
- base-degraded thiamine salvage: 1, 3
- selenate reduction: 1, 6
- jasmonic acid biosynthesis: 1, 2
- heptadecane biosynthesis: 1, 1
- N1-methyl-N3-aminocarboxypropyl-pseudouridine-modified rRNA biosynthesis: 1, 1
- ginsenosides biosynthesis: 1, 1
- 5-deoxystrigol biosynthesis: 1, 5
- quercetin glucoside degradation (Allium): 1, 2
- rutin degradation (plants): 1, 1
- phosphatidylserine biosynthesis II: 1, 1
- phosphatidylethanolamine biosynthesis III: 1, 1
- 7-dehydroporiferasterol biosynthesis: 1, 1
- tunicamycin biosynthesis: 1, 11
- indole-3-acetate biosynthesis V (bacteria and fungi): 1, 3
- indole glucosinolate activation (herbivore attack): 1, 3
- L-arginine degradation I (arginase pathway): 1, 3
- ginkgotoxin biosynthesis: 1, 1
- Escherichia coli serotype O:86 O antigen biosynthesis: 1, 2
- Escherichia coli serotype O:127 O antigen biosynthesis: 1, 2
- oleate beta-oxidation (reductase-dependent, yeast): 1, 2
- lincomycin A biosynthesis: 1, 0
- (5R)-carbapenem carboxylate biosynthesis: 1, 2
- butanol and isobutanol biosynthesis (engineered): 1, 2
- bombykol biosynthesis: 1, 3
- L-cysteine biosynthesis III (from L-homocysteine): 1, 5
- protein O-[N-acetyl]-glucosylation: 1, 14
- sphingolipid biosynthesis (mammals): 1, 1
- sphingomyelin metabolism: 1, 1
- autoinducer AI-2 degradation: 1, 1
- oryzalexin D and E biosynthesis: 1, 1
- elloramycin biosynthesis: 1, 1
- gliotoxin biosynthesis: 1, 4
- nitrate reduction IX (dissimilatory): 1, 3
- glycerol-3-phosphate to hydrogen peroxide electron transport: 1, 3
- glycerol degradation I: 1, 3
- nitrate reduction I (denitrification): 1, 2
- (4Z,7Z,10Z,13Z,16Z)-docosa-4,7,10,13,16-pentaenoate biosynthesis II (4-desaturase): 1, 2
- stigma estolide biosynthesis: 1, 6
- sulfide oxidation III (to sulfite): 1, 0
- sulfur oxidation I (aerobic): 1, 0
- protein N-glycosylation (Haloferax volcanii): 1, 4
- L-cysteine biosynthesis II (tRNA-dependent): 1, 4
- geraniol biosynthesis (cytosol): 1, 1
- chlorophyll a degradation I: 1, 0
- chlorophyll a degradation II: 1, 0
- bacteriochlorophyll b biosynthesis: 1, 1
- phycoviolobilin biosynthesis: 1, 3
- heme degradation II: 1, 3
- phycocyanobilin biosynthesis: 1, 3
- acetone degradation I (to methylglyoxal): 1, 0
- lupulone and humulone biosynthesis: 1, 5
- colupulone and cohumulone biosynthesis: 1, 5
- adlupulone and adhumulone biosynthesis: 1, 5
- protein SAMPylation and SAMP-mediated thiolation: 1, 1
- thiosulfate oxidation III (multienzyme complex): 1, 2
- firefly bioluminescence: 1, 1
- flexixanthin biosynthesis: 1, 1
- adenosylcobinamide-GDP salvage from cobinamide I: 1, 0
- adenosylcobinamideGDP salvage from cobinamide II: 1, 0
- ricinoleate biosynthesis: 1, 3
- S-(6-hydroxy-4-methylhexan-4-yl)-L-cysteinylglycine degradation: 1, 8
- S-(6-hydroxy-4-methylhexan-4-yl)-L-cysteinylglycine biosynthesis: 1, 3
- vitamin K-epoxide cycle: 1, 2
- cellulose degradation II (fungi): 1, 5
- lipid IVA biosynthesis (P. putida): 1, 1
- fructosyllysine and glucosyllysine metabolism: 1, 0
- arsenite methylation (bacterial): 1, 0
- chlorophyll a2 biosynthesis: 1, 1
- chlorophyll b2 biosynthesis: 1, 2
- L-ascorbate degradation V: 1, 0
- cytidylyl copper-molybdenum cofactor biosynthesis: 1, 0
- bis(guanylyl molybdopterin) cofactor sulfurylation: 1, 5
- cyanophycin metabolism: 1, 3
- Salmonella enterica serotype O:13 O antigen biosynthesis: 1, 2
- lipid IVA biosynthesis (P. gingivalis): 1, 1
- lipid IVA biosynthesis (generic): 1, 1
- S-(2-succinyl)-L-cysteine degradation: 1, 0
- tRNA-uridine 2-thiolation and selenation (bacteria): 1, 5
- protocatechuate degradation I (meta-cleavage pathway): 1, 1
- gallate degradation II: 1, 1
- methylgallate degradation: 1, 1
- gallate degradation I: 1, 1
- capsiconiate biosynthesis: 1, 1
- beta-alanine degradation I: 1, 3
- beta-alanine degradation II: 1, 3
- isoflavonoid biosynthesis I: 1, 1
- echinatin biosynthesis: 1, 1
- ammonia oxidation III: 1, 0
- alkane oxidation: 1, 2
- crotonosine biosynthesis: 1, 1
- bacteriochlorophyll c biosynthesis: 1, 4
- bacteriochlorophyll d biosynthesis: 1, 4
- bacteriochlorophyll e biosynthesis: 1, 4
- diacylglycerol biosynthesis (PUFA enrichment in oilseed): 1, 3
- L-asparagine degradation II: 1, 3
- volatile benzenoid biosynthesis I (ester formation): 1, 1
- volatile esters biosynthesis (during fruit ripening): 1, 1
- salicortin biosynthesis: 1, 1
- benzoate biosynthesis I (CoA-dependent, beta-oxidative): 1, 1
- abscisic acid biosynthesis: 1, 1
- 1D-myo-inositol hexakisphosphate biosynthesis I (from Ins(1,4,5)P3): 1, 1
- sterculate biosynthesis: 1, 1
- pinobanksin biosynthesis: 1, 1
- phytol salvage pathway: 1, 1
- L-ascorbate biosynthesis II (L-gulose pathway): 1, 4
- GDP-L-galactose biosynthesis: 1, 4
- VTC2 cycle: 1, 4
- extended VTC2 cycle: 1, 4
- acyl-[acyl-carrier protein] thioesterase pathway: 1, 4
- long-chain fatty acid activation: 1, 17
- alkane biosynthesis II: 1, 17
- lactucaxanthin biosynthesis: 1, 1
- cardiolipin and phosphatidylethanolamine biosynthesis (Xanthomonas): 1, 1
- L-lysine degradation VIII: 1, 0
- L-lysine degradation VI: 1, 0
- L-lysine degradation IX: 1, 0
- L-lysine degradation IV: 1, 1
- L-lysine degradation X: 1, 1
- L-lysine degradation III: 1, 1
- L-lysine degradation I: 1, 1
- galactosylcyclitol biosynthesis: 1, 1
- bis(tungstenpterin) cofactor biosynthesis: 1, 2
- molybdenum cofactor sulfulylation (eukaryotes): 1, 1
- L-tryptophan degradation I (via anthranilate): 1, 7
- alliin metabolism: 1, 0
- propanethial S-oxide biosynthesis: 1, 0
- (Z)-phenylmethanethial S-oxide biosynthesis: 1, 0
- methiin metabolism: 1, 0
- ethiin metabolism: 1, 0
- isopropylamine degradation: 1, 6
- PWY-8120: 1, 2
- peptidoglycan biosynthesis IV (Enterococcus faecium): 1, 1
- peptidoglycan biosynthesis II (staphylococci): 1, 1
- itaconate degradation: 1, 4
- di-trans,poly-cis-undecaprenyl phosphate biosynthesis: 1, 3
- 3,5-dimethoxytoluene biosynthesis: 1, 2
- oleate biosynthesis IV (anaerobic): 1, 2
- mycobacterial sulfolipid biosynthesis: 1, 4
- palmitoleate biosynthesis II (plants and bacteria): 1, 4
- furaneol and mesifurane biosynthesis: 1, 1
- homofuraneol biosynthesis: 1, 1
- xylogalacturonan biosynthesis: 1, 1
- stearate biosynthesis III (fungi): 1, 3
- sporopollenin precursors biosynthesis: 1, 3
- (5Z)-dodecenoate biosynthesis I: 1, 2
- linoleate biosynthesis I (plants): 1, 8
- dimorphecolate biosynthesis: 1, 8
- glycine betaine biosynthesis IV (from glycine): 1, 1
- glycine betaine biosynthesis V (from glycine): 1, 1
- dimethylsulfoniopropanoate biosynthesis I (Wollastonia): 1, 2
- dimethylsulfoniopropanoate biosynthesis II (Spartina): 1, 2
- arsenate detoxification III: 1, 10
- 3,5-dichlorocatechol degradation: 1, 2
- 3-chlorocatechol degradation I (ortho): 1, 2
- 4,5-dichlorocatechol degradation: 1, 2
- 3,4,6-trichlorocatechol degradation: 1, 2
- DIBOA-glucoside biosynthesis: 1, 4
- detoxification of reactive carbonyls in chloroplasts: 1, 6
- methylglyoxal degradation III: 1, 6
- candicidin biosynthesis: 1, 11
- cyanuric acid degradation I: 1, 0
- cyanuric acid degradation II: 1, 0
- urea degradation I: 1, 0
- allantoin degradation IV (anaerobic): 1, 0
- CO2 fixation into oxaloacetate (anaplerotic): 1, 17
- glycerol-3-phosphate to cytochrome bo oxidase electron transfer: 1, 3
- NADH to cytochrome bo oxidase electron transfer II: 1, 20
- nitrate reduction VIIIb (dissimilatory): 1, 20
- NADH to cytochrome bd oxidase electron transfer II: 1, 20
- alkylnitronates degradation: 1, 3
- methylphosphonate degradation I: 1, 2
- proline to cytochrome bo oxidase electron transfer: 1, 2
- caffeine degradation III (bacteria, via demethylation): 1, 1
- theophylline degradation: 1, 1
- guaiacol biosynthesis: 1, 2
- actinorhodin biosynthesis: 1, 14
- lutein biosynthesis: 1, 1
- okenone biosynthesis: 1, 1
- chlorobactene biosynthesis: 1, 1
- chlorophyll a biosynthesis III: 1, 1
- succinate to plastoquinol oxidase: 1, 7
- lipid IVA biosynthesis (2,3-diamino-2,3-dideoxy-D-glucopyranose-containing): 1, 1
- lipid IVA biosynthesis (H. pylori): 1, 1
- betaxanthin biosynthesis (via dopamine): 1, 4
- L-dopa degradation II (bacterial): 1, 4
- hypotaurine degradation: 1, 14
- leukotriene biosynthesis: 1, 1
- L-phenylalanine degradation I (aerobic): 1, 5
- L-tyrosine biosynthesis IV: 1, 5
- nicotine degradation IV: 1, 3
- aromatic biogenic amine degradation (bacteria): 1, 9
- indole-3-acetate biosynthesis III (bacteria): 1, 5
- indole-3-acetate biosynthesis IV (bacteria): 1, 5
- cuticular wax biosynthesis: 1, 5
- S-adenosyl-L-methionine biosynthesis: 1, 2
- salicylate degradation I: 1, 2
- spermidine biosynthesis III: 1, 4
- sedoheptulose bisphosphate bypass: 1, 9
- D-cycloserine biosynthesis: 1, 7
- N-3-oxalyl-L-2,3-diaminopropanoate biosynthesis: 1, 7
- siroheme biosynthesis: 1, 4
- superpathway of polyamine biosynthesis II: 1, 2
- indolmycin biosynthesis: 1, 0
- epoxysqualene biosynthesis: 1, 2
- pyruvate fermentation to acetate VI: 1, 4
- succinate to cytochrome bd oxidase electron transfer: 1, 7
- succinate to cytochrome bo oxidase electron transfer: 1, 7
- 4-aminobutanoate degradation IV: 1, 1
- N-methylpyrrolidone degradation: 1, 1
- 4-hydroxyphenylacetate degradation: 1, 1
- nicotine degradation II (pyrrolidine pathway): 1, 1
- dissimilatory sulfate reduction I (to hydrogen sufide)): 1, 8
- sulfite oxidation III: 1, 8
- sulfite oxidation II: 1, 1
- sulfite oxidation IV: 1, 7
- lipid IVA biosynthesis: 1, 1
- thiamine salvage II: 1, 2
- thiamine salvage III: 1, 4
- acyl-CoA hydrolysis: 1, 5
- sulfur volatiles biosynthesis: 1, 2
- thioredoxin pathway: 1, 26
- thiosulfate disproportionation IV (rhodanese): 1, 5
- L-threonine degradation V: 1, 9
- hexaprenyl diphosphate biosynthesis: 1, 2
- oleandomycin activation/inactivation: 1, 3
- trehalose biosynthesis III: 1, 14
- L-carnitine biosynthesis: 1, 2
- superpathway of hyoscyamine (atropine) and scopolamine biosynthesis: 1, 2
- tropane alkaloids biosynthesis: 1, 2
- calystegine biosynthesis: 1, 1
- L-tryptophan degradation XIII (Stickland reaction): 1, 5
- L-tryptophan degradation IV (via indole-3-lactate): 1, 5
- indole-3-acetate biosynthesis VI (bacteria): 1, 5
- rosmarinic acid biosynthesis II: 1, 2
- L-tyrosine degradation V (Stickland reaction): 1, 7
- atromentin biosynthesis: 1, 7
- 4-hydroxyphenylpyruvate biosynthesis: 1, 7
- 4-hydroxybenzoate biosynthesis I (eukaryotes): 1, 7
- L-tyrosine degradation II: 1, 7
- L-tyrosine degradation IV (to 4-methylphenol): 1, 7
- Amaryllidacea alkaloids biosynthesis: 1, 4
- methanofuran biosynthesis: 1, 4
- octopamine biosynthesis: 1, 4
- UDP-beta-L-arabinose biosynthesis I (from UDP-alpha-D-xylose): 1, 1
- UDP-beta-L-rhamnose biosynthesis: 1, 2
- L-ascorbate biosynthesis V (euglena, D-galacturonate pathway): 1, 4
- UDP-alpha-D-galacturonate biosynthesis I (from UDP-D-glucuronate): 1, 4
- UDP-alpha-D-xylose biosynthesis: 1, 3
- mycolyl-arabinogalactan-peptidoglycan complex biosynthesis: 1, 2
- UDP-alpha-D-galactose biosynthesis: 1, 2
- superpathway of UDP-glucose-derived O-antigen building blocks biosynthesis: 1, 2
- colanic acid building blocks biosynthesis: 1, 2
- teichuronic acid biosynthesis (B. subtilis 168): 1, 1
- UDP-alpha-D-glucuronate biosynthesis (from UDP-glucose): 1, 1
- pyrimidine nucleobases salvage I: 1, 7
- urea degradation II: 1, 3
- vicianin bioactivation: 1, 1
- xanthine and xanthosine salvage: 1, 1
- D-arabitol degradation: 1, 3
- D-xylose degradation I: 1, 3